Pathway: Oxidative phosphorylation - Puma concolor (puma)
KEGG pathway pcoo00190
Organism: Puma concolor (puma) (Eukaryotes > Animals > Mammals > Carnivora)
Derived from the reference map by orthology, which does not show that the pathway is active here.
Class: Metabolism > Energy metabolism

[Reactions]
- Succinate + Quinone => Fumarate + Hydroquinone. Quinone + Succinate <=> Hydroquinone + Fumarate (R02164, EC 1.3.5.1). Catalysed by succinate dehydrogenase (ubiquinone) flavoprotein subunit: SDHA (112860213); succinate dehydrogenase (ubiquinone) iron-sulfur subunit: SDHB (112871838); succinate dehydrogenase (ubiquinone) cytochrome b560 subunit: SDHC (112851739); succinate dehydrogenase (ubiquinone) membrane anchor subunit: SDHD (112865224), 112860597.
- Ubiquinone + NADH + H+ => Ubiquinol + NAD+. Ubiquinone + NADH + H+ + 4 H+ <=> Ubiquinol + NAD+ + 4 H+ (R11945, EC 7.1.1.2). Catalysed by NADH-ubiquinone oxidoreductase chain 1: ND1 (11473378); NADH-ubiquinone oxidoreductase chain 2: ND2 (11473379); NADH-ubiquinone oxidoreductase chain 3: ND3 (11473385); NADH-ubiquinone oxidoreductase chain 4: ND4 (11473377); NADH-ubiquinone oxidoreductase chain 4L: ND4L (11473386); NADH-ubiquinone oxidoreductase chain 5: ND5 (11473374); NADH-ubiquinone oxidoreductase chain 6: ND6 (11473375); NADH dehydrogenase (ubiquinone) Fe-S protein 1: NDUFS1 (112869732); NADH dehydrogenase (ubiquinone) Fe-S protein 2: NDUFS2 (112851625); NADH dehydrogenase (ubiquinone) Fe-S protein 3: NDUFS3 (112865371); NADH dehydrogenase (ubiquinone) Fe-S protein 7: NDUFS7 (112852781); NADH dehydrogenase (ubiquinone) Fe-S protein 8: NDUFS8 (112851977); NADH dehydrogenase (ubiquinone) flavoprotein 1: NDUFV1 (112852033); NADH dehydrogenase (ubiquinone) flavoprotein 2: NDUFV2 (112868105).
- Ubiquinone + Succinate <=> Ubiquinol + Fumarate (R13223, EC 1.3.5.1). Catalysed by succinate dehydrogenase (ubiquinone) flavoprotein subunit: SDHA; succinate dehydrogenase (ubiquinone) iron-sulfur subunit: SDHB.

[Other genes on the map]
- NDUFS4 (112860962): NADH dehydrogenase [ubiquinone] iron-sulfur protein 4, mitochondrial isoform X1 [K03937]
- NDUFS5 (112872093): NADH dehydrogenase [ubiquinone] iron-sulfur protein 5 [K03938]
- NDUFS6 (112861125): NADH dehydrogenase [ubiquinone] iron-sulfur protein 6, mitochondrial [K03939]
- NDUFV3 (112850447): NADH dehydrogenase [ubiquinone] flavoprotein 3, mitochondrial [K03944]
- NDUFA1 (112871256): LOW QUALITY PROTEIN: NADH dehydrogenase [ubiquinone] 1 alpha subcomplex subunit 1 [K03945]
- 112859395: NADH dehydrogenase (ubiquinone) 1 alpha subcomplex subunit 1 [K03945]
- NDUFA2 (112861044): NADH dehydrogenase [ubiquinone] 1 alpha subcomplex subunit 2 isoform X1 [K03946]
- NDUFA3 (112851148): NADH dehydrogenase [ubiquinone] 1 alpha subcomplex subunit 3 isoform X1 [K03947]
- COXFA4L2 (112863770): NADH dehydrogenase [ubiquinone] 1 alpha subcomplex subunit 4-like 2 [K03948]
- COXFA4 (112866744): cytochrome c oxidase subunit NDUFA4 [K03948]
- 112850499: NADH dehydrogenase (ubiquinone) 1 alpha subcomplex subunit 5 [K03949]
- NDUFA5 (112866670): NADH dehydrogenase [ubiquinone] 1 alpha subcomplex subunit 5 isoform X1 [K03949]
- NDUFA6 (112863619): NADH dehydrogenase [ubiquinone] 1 alpha subcomplex subunit 6 [K03950]
- NDUFA8 (112871796): NADH dehydrogenase [ubiquinone] 1 alpha subcomplex subunit 8 [K03952]
- NDUFA9 (112867527): NADH dehydrogenase [ubiquinone] 1 alpha subcomplex subunit 9, mitochondrial [K03953]
- NDUFA10 (112867674): NADH dehydrogenase [ubiquinone] 1 alpha subcomplex subunit 10, mitochondrial [K03954]
- NDUFAB1 (112853284): acyl carrier protein, mitochondrial [K03955]
- NDUFA11 (112852859): NADH dehydrogenase [ubiquinone] 1 alpha subcomplex subunit 11 [K03956]
- NDUFA12 (112863598): NADH dehydrogenase [ubiquinone] 1 alpha subcomplex subunit 12 [K11352]
- NDUFA13 (112852861): NADH dehydrogenase [ubiquinone] 1 alpha subcomplex subunit 13 [K11353]
- NDUFB1 (112856171): NADH dehydrogenase [ubiquinone] 1 beta subcomplex subunit 1 [K03957]
- NDUFB2 (112866888): NADH dehydrogenase [ubiquinone] 1 beta subcomplex subunit 2, mitochondrial [K03958]
- NDUFB3 (112848529): NADH dehydrogenase [ubiquinone] 1 beta subcomplex subunit 3 [K03959]
- NDUFB4 (112850222): NADH dehydrogenase [ubiquinone] 1 beta subcomplex subunit 4 [K03960]
- NDUFB5 (112849670): NADH dehydrogenase [ubiquinone] 1 beta subcomplex subunit 5, mitochondrial isoform X1 [K03961]
- NDUFB6 (112861170): NADH dehydrogenase [ubiquinone] 1 beta subcomplex subunit 6 isoform X1 [K03962]
- NDUFB8 (112854315): NADH dehydrogenase [ubiquinone] 1 beta subcomplex subunit 8, mitochondrial [K03964]
- NDUFB9 (112859401): NADH dehydrogenase [ubiquinone] 1 beta subcomplex subunit 9 isoform X1 [K03965]
- NDUFB10 (112853318): NADH dehydrogenase [ubiquinone] 1 beta subcomplex subunit 10 [K03966]
- NDUFB11 (112870588): NADH dehydrogenase [ubiquinone] 1 beta subcomplex subunit 11, mitochondrial [K11351]
- NDUFC1 (112858442): NADH dehydrogenase [ubiquinone] 1 subunit C1, mitochondrial [K03967]
- NDUFC2 (112865346): NADH dehydrogenase (ubiquinone) 1 subunit C2 [K03968]
- UQCRFS1 (112850981): ubiquinol-cytochrome c reductase iron-sulfur subunit [K00411; EC 7.1.1.8]
- CYTB (11473376): cytochrome b [K00412]
- CYC1 (112859467): ubiquinol-cytochrome c reductase cytochrome c1 subunit [K00413]
- UQCRC1 (112852534): cytochrome b-c1 complex subunit 1, mitochondrial isoform X1 [K00414]
- UQCRC2 (112853229): cytochrome b-c1 complex subunit 2, mitochondrial [K00415]
- UQCRH (112869979): ubiquinol-cytochrome c reductase subunit 6 [K00416]
- UQCRB (112859521): ubiquinol-cytochrome c reductase subunit 7 [K00417]
- UQCRQ (112861315): ubiquinol-cytochrome c reductase subunit 8 [K00418]
- UQCR10 (112870212): ubiquinol-cytochrome c reductase subunit 9 [K00419]
- COX10 (112857044): heme o synthase [K02257; EC 2.5.1.141]
- COX3 (11473384): cytochrome c oxidase subunit III [K02262]
- COX1 (11473380): cytochrome c oxidase subunit I [K02256; EC 7.1.1.9]
- COX2 (11473381): cytochrome c oxidase subunit II [K02261]
- COX4I2 (112869546): cytochrome c oxidase subunit 4 [K02263]
- COX4I1 (112857357): cytochrome c oxidase subunit 4 [K02263]
- COX5A (112855929): cytochrome c oxidase subunit 5a [K02264]
- COX5B (112868931): cytochrome c oxidase subunit 5b [K02265]
- COX6A2 (112857263): cytochrome c oxidase subunit 6a [K02266]
- COX6A1 (112870298): cytochrome c oxidase subunit 6a [K02266]
- COX6B1 (112851056): cytochrome c oxidase subunit 6b [K02267]
- 112871161: cytochrome c oxidase subunit 6b [K02267]
- 112853181: cytochrome c oxidase subunit 6b [K02267]
- COX6C (112859438): cytochrome c oxidase subunit 6c [K02268]
- COX7A2 (112862079): cytochrome c oxidase subunit 7a [K02270]
- COX7A2L (112864047): cytochrome c oxidase subunit 7a [K02270]
- 112870951: cytochrome c oxidase subunit 7b [K02271]
- COX7B2 (112858534): cytochrome c oxidase subunit 7b [K02271]
- 112868518: cytochrome c oxidase subunit 7c [K02272]
- 112869381: cytochrome c oxidase subunit 7c [K02272]
- COX8A (112852040): cytochrome c oxidase subunit 8 [K02273]
- COX11 (112852020): cytochrome c oxidase assembly protein subunit 11 [K02258]
- COX15 (112854545): heme a synthase [K02259; EC 1.17.99.9]
- COX17 (112849485): cytochrome c oxidase assembly protein subunit 17 [K02260]
- 112870556: cytochrome c [K08738]
- 112866368: cytochrome c [K08738]
- CYCS (112866541): cytochrome c [K08738]
- 112851903: uncharacterized protein LOC112851903 [K02112; EC 7.1.2.2, 7.2.2.1]
- ATP5F1A (112868376): ATP synthase subunit alpha, mitochondrial isoform X1 [K02132]
- ATP5F1B (112863809): ATP synthase subunit beta, mitochondrial [K02133; EC 7.1.2.2]
- ATP5F1C (112867261): ATP synthase subunit gamma, mitochondrial isoform X1 [K02136]
- ATP5F1D (112852776): ATP synthase subunit delta, mitochondrial [K02134]
- ATP5F1E (112851812): LOW QUALITY PROTEIN: ATP synthase subunit epsilon, mitochondrial [K02135]
- ATP5PO (112849519): ATP synthase subunit O, mitochondrial [K02137]
- ATP6 (11473383): ATP synthase F0 subunit 6 [K02126]
- ATP5PB (112869166): ATP synthase F(0) complex subunit B1, mitochondrial [K02127]
- ATP5MC3 (112871780): ATP synthase F(0) complex subunit C3, mitochondrial [K02128]
- ATP5MC1 (112854094): ATP synthase F(0) complex subunit C1, mitochondrial [K02128]
- ATP5MC2 (112867188): ATP synthase F(0) complex subunit C2, mitochondrial [K02128]
- ATP5PD (112864643): ATP synthase subunit d, mitochondrial [K02138]
- ATP5ME (112858440): ATP synthase subunit e, mitochondrial [K02129]
- 112862474: F-type H+-transporting ATPase subunit f [K02130]
- 112858514: F-type H+-transporting ATPase subunit f [K02130]
- ATP5MF (112860140): ATP synthase subunit f, mitochondrial [K02130]
- 112862411: F-type H+-transporting ATPase subunit g [K02140]
- ATP5MG (112865848): ATP synthase subunit g, mitochondrial [K02140]
- ATP5PF (112849583): ATP synthase-coupling factor 6, mitochondrial isoform X1 [K02131]
- ATP8 (11473382): ATP synthase F0 subunit 8 [K02125]
- ATP6V1A (112849312): V-type proton ATPase catalytic subunit A [K02145; EC 7.1.2.2]
- ATP6V1B1 (112869023): V-type proton ATPase subunit B, kidney isoform [K02147]
- ATP6V1B2 (112869974): V-type proton ATPase subunit B, brain isoform [K02147]
- ATP6V1C2 (112864390): V-type proton ATPase subunit C 2 [K02148]
- ATP6V1C1 (112859502): V-type proton ATPase subunit C 1 [K02148]
- ATP6V1D (112855805): V-type proton ATPase subunit D [K02149]
- ATP6V1E2 (112869334): V-type proton ATPase subunit E 2 [K02150]
- ATP6V1E1 (112867190): V-type proton ATPase subunit E 1 isoform X1 [K02150]
- ATP6V1F (112866600): V-type proton ATPase subunit F [K02151]
- ATP6V1G3 (112857849): V-type proton ATPase subunit G 3 isoform X1 [K02152]
- ATP6V1G2 (112853731): V-type proton ATPase subunit G 2 [K02152]
- ATP6V1G1 (112848709): V-type proton ATPase subunit G 1 isoform X1 [K02152]
- ATP6V1H (112859771): V-type proton ATPase subunit H [K02144]
- ATP6V0A2 (112870106): V-type proton ATPase 116 kDa subunit a [K02154]
- ATP6V0A4 (112866433): V-type proton ATPase 116 kDa subunit a [K02154]
- ATP6V0A1 (112854133): V-type proton ATPase 116 kDa subunit a [K02154]
- ATP6V0C (112865056): LOW QUALITY PROTEIN: V-type proton ATPase 16 kDa proteolipid subunit [K02155]
- ATP6V0B (112863450): V-type proton ATPase 21 kDa proteolipid subunit [K03661]
- 112848383: V-type proton ATPase 21 kDa proteolipid subunit-like [K03661]
- ATP6V0D1 (112857195): V-type proton ATPase subunit d 1 [K02146]
- ATP6V0D2 (112859516): V-type proton ATPase subunit d 2 [K02146]
- ATP6V0E1 (112861450): V-type proton ATPase subunit e 1 [K02153]
- ATP6V0E2 (112866496): LOW QUALITY PROTEIN: V-type proton ATPase subunit e 2 [K02153]
- ATP6AP1 (112871190): V-type proton ATPase subunit S1 [K03662]
- ATP4A (112851271): potassium-transporting ATPase alpha chain 1 [K01542; EC 7.2.2.19]
- ATP4B (112861357): potassium-transporting ATPase subunit beta [K01543; EC 7.2.2.19]
- ATP12A (112860876): potassium-transporting ATPase alpha chain 2 [K01544; EC 7.2.2.19]
- PPA2 (112858354): inorganic pyrophosphatase 2, mitochondrial [K01507; EC 3.6.1.1]
- PPA1 (112854391): inorganic pyrophosphatase [K01507; EC 3.6.1.1]
- LHPP (112854803): phospholysine phosphohistidine inorganic pyrophosphate phosphatase [K11725; EC 3.6.1.1, 3.1.3.-]

[Compounds on the reference map, across all species]
H2O; ATP; NAD+; NADH; Oxygen; ADP; Orthophosphate; Diphosphate; Succinate; H+; Fumarate; Triphosphate

[Modules complete in this genome]
- NADH:ubiquinone oxidoreductase, mitochondria (M00142)
- NADH dehydrogenase (ubiquinone) Fe-S protein/flavoprotein complex, mitochondria (M00143)
- Succinate dehydrogenase (ubiquinone) (M00148)
- Cytochrome bc1 complex respiratory unit (M00151)
- Cytochrome c oxidase (M00154)
- F-type ATPase, eukaryotes (M00158)
- V-type ATPase, eukaryotes (M00160)
